# Monobactam biosynthesis - Pseudonocardia dioxanivorans
KEGG pathway pdx00261
Organism: Pseudonocardia dioxanivorans (Prokaryotes > Bacteria > Actinomycetota > Pseudonocardia)
Derived from the reference map by orthology, which does not show that the pathway is active here.
Class: Metabolism > Biosynthesis of other secondary metabolites

Reactions
L-4-Hydroxyphenylglycine + L-Arginine + L-Serine => Nocardicin G. 5 ATP + 3 L-4-Hydroxyphenylglycine + L-Arginine + L-Serine + H2O <=> 5 AMP + 5 Diphosphate + Nocardicin G + L-4-Hydroxyphenylglycyl-L-arginine (R10880). Catalysed by MbtH protein: Psed_6162.
L-Aspartate => 4-Phospho-L-aspartate. ATP + L-Aspartate <=> ADP + 4-Phospho-L-aspartate (R00480, EC 2.7.2.4). Catalysed by aspartate kinase: Psed_0362, Psed_3000.
Sulfate => Adenylyl sulfate. ATP + Sulfate <=> Diphosphate + Adenylyl sulfate (R00529, EC 2.7.7.4). Catalysed by sulfate adenylyltransferase subunit 1: Psed_4509; sulfate adenylyltransferase subunit 2: Psed_4508.
Pyruvate + L-Aspartate 4-semialdehyde => (2S,4S)-4-Hydroxy-2,3,4,5-tetrahydrodipicolinate. L-Aspartate 4-semialdehyde + Pyruvate <=> (2S,4S)-4-Hydroxy-2,3,4,5-tetrahydrodipicolinate + H2O (R10147, EC 4.3.3.7). Catalysed by 4-hydroxy-tetrahydrodipicolinate synthase: Psed_1336, Psed_1983, Psed_4652, Psed_2625.
(2S,4S)-4-Hydroxy-2,3,4,5-tetrahydrodipicolinate => 2,3,4,5-Tetrahydrodipicolinate. 2,3,4,5-Tetrahydrodipicolinate + NAD+ + H2O <=> (2S,4S)-4-Hydroxy-2,3,4,5-tetrahydrodipicolinate + NADH + H+ (R04198, EC 1.17.1.8). Catalysed by 4-hydroxy-tetrahydrodipicolinate reductase: Psed_4660.
(2S,4S)-4-Hydroxy-2,3,4,5-tetrahydrodipicolinate => 2,3,4,5-Tetrahydrodipicolinate. 2,3,4,5-Tetrahydrodipicolinate + NADP+ + H2O <=> (2S,4S)-4-Hydroxy-2,3,4,5-tetrahydrodipicolinate + NADPH + H+ (R04199, EC 1.17.1.8). Catalysed by 4-hydroxy-tetrahydrodipicolinate reductase: Psed_4660.

Other genes on the map
Psed_0363: aspartate-semialdehyde dehydrogenase [K00133; EC 1.2.1.11]
